A KEGG organism pathway
Organism: Bordetella flabilis (Prokaryotes > Bacteria > Betaproteobacteria > Bordetella)
Derived from the reference map by orthology, which does not show that the pathway is active here.

Reaction sequence 1
(1) Pyruvate + Thiamin diphosphate => 2-(alpha-Hydroxyethyl)thiamine diphosphate. Pyruvate + Thiamin diphosphate <=> 2-(alpha-Hydroxyethyl)thiamine diphosphate + CO2 (R00014, EC 1.2.4.1). Catalysed by pyruvate dehydrogenase E1 component: BAU07_11455, BAU07_15495.
(2) 2-(alpha-Hydroxyethyl)thiamine diphosphate + Enzyme N6-(lipoyl)lysine <=> [Dihydrolipoyllysine-residue acetyltransferase] S-acetyldihydrolipoyllysine + Thiamin diphosphate (R03270, EC 1.2.4.1). Catalysed by pyruvate dehydrogenase E1 component: BAU07_11455, BAU07_15495.
(3) [Dihydrolipoyllysine-residue acetyltransferase] S-acetyldihydrolipoyllysine => Acetyl-CoA + Enzyme N6-(dihydrolipoyl)lysine. Acetyl-CoA + Enzyme N6-(dihydrolipoyl)lysine <=> CoA + [Dihydrolipoyllysine-residue acetyltransferase] S-acetyldihydrolipoyllysine (R02569, EC 2.3.1.12). Catalysed by pyruvate dehydrogenase E2 component (dihydrolipoyllysine-residue acetyltransferase): BAU07_10880, BAU07_15490.
* Alternative to steps 1-3: Pyruvate => Acetyl-CoA. Pyruvate + CoA + NAD+ <=> Acetyl-CoA + CO2 + NADH + H+ (R00209, EC 1.2.1.104). Catalysed by pyruvate dehydrogenase E1 component: BAU07_11455, BAU07_15495; dihydrolipoyl dehydrogenase: BAU07_08005, BAU07_15485, BAU07_15530; pyruvate dehydrogenase E2 component (dihydrolipoyllysine-residue acetyltransferase): BAU07_10880, BAU07_15490.
(4) Enzyme N6-(dihydrolipoyl)lysine <=> Enzyme N6-(lipoyl)lysine. Enzyme N6-(dihydrolipoyl)lysine + NAD+ <=> Enzyme N6-(lipoyl)lysine + NADH + H+ (R07618, EC 1.8.1.4). Catalysed by dihydrolipoyl dehydrogenase: BAU07_08005, BAU07_15485, BAU07_15530.

Reaction sequence 2
(1) Octanoyl-[acp] => [Lipoyl-carrier protein E2]-N6-octanoyl-L-lysine. Octanoyl-[acp] + Lipoyl-carrier protein E2 <=> [Lipoyl-carrier protein E2]-N6-octanoyl-L-lysine + Acyl-carrier protein (R12427, EC 2.3.1.181). Catalysed by lipoyl(octanoyl) transferase: BAU07_24760.
(2) [Lipoyl-carrier protein E2]-N6-octanoyl-L-lysine => Enzyme N6-(dihydrolipoyl)lysine. [Lipoyl-carrier protein E2]-N6-octanoyl-L-lysine + [Fe-S] cluster scaffold protein carrying a [4Fe-4S]2+ cluster + 2 S-Adenosyl-L-methionine + 2 Reduced [2Fe-2S] ferredoxin + 8 H+ <=> Enzyme N6-(dihydrolipoyl)lysine + [Fe-S] cluster scaffold protein + 2 Hydrogen sulfide + 4 Fe2+ + 2 L-Methionine + 2 5'-Deoxyadenosine + 2 Oxidized [2Fe-2S] ferredoxin (R12423, EC 2.8.1.8). Catalysed by lipoyl synthase: BAU07_24750.
(3) From the substrate of step 1: Octanoyl-[acp] => [Glycine cleavage system H]-N6-octanoyl-L-lysine. Octanoyl-[acp] + Glycine cleavage system H <=> [Glycine cleavage system H]-N6-octanoyl-L-lysine + Acyl-carrier protein (R12428, EC 2.3.1.181). Catalysed by lipoyl(octanoyl) transferase: BAU07_24760.
(4) [Glycine cleavage system H]-N6-octanoyl-L-lysine => Dihydrolipoylprotein. [Glycine cleavage system H]-N6-octanoyl-L-lysine + [Fe-S] cluster scaffold protein carrying a [4Fe-4S]2+ cluster + 2 S-Adenosyl-L-methionine + 2 Reduced [2Fe-2S] ferredoxin + 8 H+ <=> Dihydrolipoylprotein + [Fe-S] cluster scaffold protein + 2 Hydrogen sulfide + 4 Fe2+ + 2 L-Methionine + 2 5'-Deoxyadenosine + 2 Oxidized [2Fe-2S] ferredoxin (R12424, EC 2.8.1.8). Catalysed by lipoyl synthase: BAU07_24750.

Reaction sequence 3
(1) Glycine + Lipoylprotein <=> [Protein]-S8-aminomethyldihydrolipoyllysine + CO2 (R03425, EC 1.4.4.2). Catalysed by glycine cleavage system P protein (glycine dehydrogenase): BAU07_02650.
(2) [Protein]-S8-aminomethyldihydrolipoyllysine + Tetrahydrofolate <=> Dihydrolipoylprotein + 5,10-Methylenetetrahydrofolate + Ammonia (R04125, EC 2.1.2.10). Catalysed by glycine cleavage system T protein (aminomethyltransferase): gcvT (BAU07_02640).
(3) Dihydrolipoylprotein <=> Lipoylprotein. Dihydrolipoylprotein + NAD+ <=> Lipoylprotein + NADH + H+ (R03815, EC 1.8.1.4). Catalysed by dihydrolipoyl dehydrogenase: BAU07_08005, BAU07_15485, BAU07_15530.
(4) From the substrate of step 2: Glycine + Tetrahydrofolate => Ammonia + 5,10-Methylenetetrahydrofolate. Glycine + Tetrahydrofolate + NAD+ <=> 5,10-Methylenetetrahydrofolate + Ammonia + CO2 + NADH + H+ (R01221, EC 1.4.1.27). Catalysed by glycine cleavage system P protein (glycine dehydrogenase): BAU07_02650; dihydrolipoyl dehydrogenase: BAU07_08005, BAU07_15485, BAU07_15530; glycine cleavage system T protein (aminomethyltransferase): gcvT; glycine cleavage system H protein: BAU07_02645.

Further reactions
* 2-Oxoglutarate + Thiamin diphosphate => 3-Carboxy-1-hydroxypropyl-ThPP. 2-Oxoglutarate + Thiamin diphosphate <=> 3-Carboxy-1-hydroxypropyl-ThPP + CO2 (R00621, EC 1.2.4.2). Catalysed by 2-oxoglutarate dehydrogenase E1 component: BAU07_07995.
* 3-Carboxy-1-hydroxypropyl-ThPP + Enzyme N6-(lipoyl)lysine <=> [Dihydrolipoyllysine-residue succinyltransferase] S-succinyldihydrolipoyllysine + Thiamin diphosphate (R03316, EC 1.2.4.2). Catalysed by 2-oxoglutarate dehydrogenase E1 component: BAU07_07995.
* Links Thiamin diphosphate + 3-Methyl-2-oxobutanoic acid and 2-Methyl-1-hydroxypropyl-ThPP. 3-Methyl-2-oxobutanoic acid + Thiamin diphosphate <=> 2-Methyl-1-hydroxypropyl-ThPP + CO2 (R07599, EC 1.2.4.4). Catalysed by 2-oxoisovalerate dehydrogenase E1 component: BAU07_10875.
* Links 2-Methyl-1-hydroxypropyl-ThPP + Enzyme N6-(lipoyl)lysine and Thiamin diphosphate + [Dihydrolipoyllysine-residue (2-methylpropanoyl)transferase] S-(2-methylpropanoyl)dihydrolipoyllysine. 2-Methyl-1-hydroxypropyl-ThPP + Enzyme N6-(lipoyl)lysine <=> [Dihydrolipoyllysine-residue (2-methylpropanoyl)transferase] S-(2-methylpropanoyl)dihydrolipoyllysine + Thiamin diphosphate (R07600, EC 1.2.4.4). Catalysed by 2-oxoisovalerate dehydrogenase E1 component: BAU07_10875.
* Links Thiamin diphosphate + 4-Methyl-2-oxopentanoate and 3-Methyl-1-hydroxybutyl-ThPP. 4-Methyl-2-oxopentanoate + Thiamin diphosphate <=> 3-Methyl-1-hydroxybutyl-ThPP + CO2 (R07601, EC 1.2.4.4). Catalysed by 2-oxoisovalerate dehydrogenase E1 component: BAU07_10875.
* Links 3-Methyl-1-hydroxybutyl-ThPP + Enzyme N6-(lipoyl)lysine and Thiamin diphosphate + [Dihydrolipoyllysine-residue (2-methylpropanoyl)transferase] S-(3-methylbutanoyl)dihydrolipoyllysine. 3-Methyl-1-hydroxybutyl-ThPP + Enzyme N6-(lipoyl)lysine <=> [Dihydrolipoyllysine-residue (2-methylpropanoyl)transferase] S-(3-methylbutanoyl)dihydrolipoyllysine + Thiamin diphosphate (R07602, EC 1.2.4.4). Catalysed by 2-oxoisovalerate dehydrogenase E1 component: BAU07_10875.
* Links Thiamin diphosphate + (S)-3-Methyl-2-oxopentanoic acid and 2-Methyl-1-hydroxybutyl-ThPP. (S)-3-Methyl-2-oxopentanoic acid + Thiamin diphosphate <=> 2-Methyl-1-hydroxybutyl-ThPP + CO2 (R07603, EC 1.2.4.4). Catalysed by 2-oxoisovalerate dehydrogenase E1 component: BAU07_10875.
* Links 2-Methyl-1-hydroxybutyl-ThPP + Enzyme N6-(lipoyl)lysine and Thiamin diphosphate + [Dihydrolipoyllysine-residue (2-methylpropanoyl)transferase] S-(2-methylbutanoyl)dihydrolipoyllysine. 2-Methyl-1-hydroxybutyl-ThPP + Enzyme N6-(lipoyl)lysine <=> [Dihydrolipoyllysine-residue (2-methylpropanoyl)transferase] S-(2-methylbutanoyl)dihydrolipoyllysine + Thiamin diphosphate (R07604, EC 1.2.4.4). Catalysed by 2-oxoisovalerate dehydrogenase E1 component: BAU07_10875.
* [Dihydrolipoyllysine-residue succinyltransferase] S-glutaryldihydrolipoyllysine => Enzyme N6-(dihydrolipoyl)lysine + Glutaryl-CoA. Glutaryl-CoA + Enzyme N6-(dihydrolipoyl)lysine <=> CoA + [Dihydrolipoyllysine-residue succinyltransferase] S-glutaryldihydrolipoyllysine (R02571, EC 2.3.1.61). Catalysed by 2-oxoglutarate dehydrogenase E2 component (dihydrolipoamide succinyltransferase): BAU07_08000.
* [Dihydrolipoyllysine-residue succinyltransferase] S-succinyldihydrolipoyllysine => Succinyl-CoA + Enzyme N6-(dihydrolipoyl)lysine. Succinyl-CoA + Enzyme N6-(dihydrolipoyl)lysine <=> CoA + [Dihydrolipoyllysine-residue succinyltransferase] S-succinyldihydrolipoyllysine (R02570, EC 2.3.1.61). Catalysed by 2-oxoglutarate dehydrogenase E2 component (dihydrolipoamide succinyltransferase): BAU07_08000.
* (R)-Lipoate => Lipoyl-AMP. ATP + (R)-Lipoate <=> Diphosphate + Lipoyl-AMP (R07770, EC 6.3.1.20). Catalysed by lipoate---protein ligase: BAU07_11560.
* Octanoic acid => [Lipoyl-carrier protein E2]-N6-octanoyl-L-lysine. ATP + Octanoic acid + Lipoyl-carrier protein E2 <=> [Lipoyl-carrier protein E2]-N6-octanoyl-L-lysine + AMP + Diphosphate (R12429, EC 6.3.1.20). Catalysed by lipoate---protein ligase: BAU07_11560.
* (R)-Lipoate => Lipoylprotein. ATP + (R)-Lipoate + Glycine cleavage system H <=> Lipoylprotein + AMP + Diphosphate (R12433, EC 6.3.1.20). Catalysed by lipoate---protein ligase: BAU07_11560.
* Dihydrolipoate => Dihydrolipoyl-AMP. ATP + Dihydrolipoate <=> Dihydrolipoyl-AMP + Diphosphate (R12434). Catalysed by lipoate---protein ligase: BAU07_11560.
* (R)-Lipoate => Enzyme N6-(lipoyl)lysine. ATP + (R)-Lipoate + Lipoyl-carrier protein E2 <=> Enzyme N6-(lipoyl)lysine + AMP + Diphosphate (R12449, EC 6.3.1.20). Catalysed by lipoate---protein ligase: BAU07_11560.

This pathway is Lipoic acid metabolism - Bordetella flabilis.
KEGG pathway bfz00785
Class: Metabolism > Metabolism of cofactors and vitamins

Modules complete in this genome
* Glycine cleavage system (M00621)
* Pyruvate oxidation, pyruvate => acetyl-CoA (M00307)
* Lipoic acid biosynthesis, plants and bacteria, octanoyl-ACP => dihydrolipoyl-E2/H (M00881)
